Triacylglycerol degradation in Laticauda laticaudata

Class: Glycerolipid metabolism. Proteins placed by automatic annotation (unreviewed entries).

Member: triacylglycerol lipase (EC 3.1.1.3); hormone-sensitive lipase (EC 3.1.1.79). Genes: LIPE (A0A8C5RGG7)
  a triacylglycerol + H2O = a diacylglycerol + a fatty acid + H(+) [RHEA:12044]
  1-(9Z-octadecenoyl)-glycerol + H2O = glycerol + (9Z)-octadecenoate + H(+) [RHEA:38487]
  1,2,3-tri-(9Z-octadecenoyl)-glycerol + H2O = di-(9Z)-octadecenoylglycerol + (9Z)-octadecenoate + H(+) [RHEA:38575]
  1,2-di-(9Z-octadecenoyl)-glycerol + (9Z)-octadecenoate + H(+) = 1,2,3-tri-(9Z-octadecenoyl)-glycerol + H2O [RHEA:38379]
  2-(9Z-octadecenoyl)-glycerol + H2O = glycerol + (9Z)-octadecenoate + H(+) [RHEA:38491]
  2-(5Z,8Z,11Z,14Z-eicosatetraenoyl)-glycerol + H2O = glycerol + (5Z,8Z,11Z,14Z)-eicosatetraenoate + H(+) [RHEA:26132]
  1,3-di-(9Z-octadecenoyl)-glycerol + H2O = 1-(9Z-octadecenoyl)-glycerol + (9Z)-octadecenoate + H(+) [RHEA:39939]
  1-O-hexadecyl-2-acetyl-sn-glycerol + H2O = 1-O-hexadecyl-sn-glycerol + acetate + H(+) [RHEA:38563]
  1,2-di-(9Z-octadecenoyl)-glycerol + H2O = (9Z-octadecenoyl)-glycerol + (9Z)-octadecenoate + H(+) [RHEA:38455]
  all-trans-retinyl hexadecanoate + H2O = all-trans-retinol + hexadecanoate + H(+) [RHEA:13933]
  a monoacylglycerol + H2O = glycerol + a fatty acid + H(+) [RHEA:15245]
  2,3-di-(9Z)-octadecenoyl-sn-glycerol + H2O = 2-(9Z-octadecenoyl)-glycerol + (9Z)-octadecenoate + H(+) [RHEA:38383]
  1,2-di-(9Z-octadecenoyl)-glycerol + H2O = 2-(9Z-octadecenoyl)-glycerol + (9Z)-octadecenoate + H(+) [RHEA:38659]
  1,2-di-(9Z-octadecenoyl)-sn-glycerol + H2O = (9Z-octadecenoyl)-glycerol + (9Z)-octadecenoate + H(+) [RHEA:39935]
  a diacylglycerol + H2O = a monoacylglycerol + a fatty acid + H(+) [RHEA:32731]
  cholesteryl (9Z-octadecenoate) + H2O = cholesterol + (9Z)-octadecenoate + H(+) [RHEA:33875]
